MapMan bin: Vesicle trafficking > multi-pathway trafficking regulation > target membrane fusion > SNARE membrane fusion complexes > Qa-type SNARE components > SYP2-group component
Species: Physcomitrium patens
Database: MapMan bin assignment (MapMan store resource 542)
Identifier: 22.5.3.1.1.2
Parent bin: Vesicle trafficking > multi-pathway trafficking regulation > target membrane fusion > SNARE membrane fusion complexes > Qa-type SNARE components

Genes assigned to this bin (3):
- pp3c1_6470v3.1
- pp3c2_35310v3.1
- pp3c6_25680v3.1
